Organism: Pelecanus crispus. Proteins placed by automatic annotation (unreviewed entries).

Sub-pathway: isocitrate from oxaloacetate
Step 2 of 2: aconitate hydratase (EC 4.2.1.3). Genes: N334_11861 (A0A091T008)
  citrate = D-threo-isocitrate [RHEA:10336]

Sub-pathway: succinate from succinyl-CoA (ligase route)
Step 1 of 1: succinate--CoA ligase (ADP-forming) (EC 6.2.1.5). Genes: N334_02050 (A0A091TS70)
  succinate + ATP + CoA = succinyl-CoA + ADP + phosphate [RHEA:17661]
Step 1 of 1: succinate--CoA ligase (GDP-forming) (EC 6.2.1.4). Genes: N334_13055 (A0A091SKW5)
  GTP + succinate + CoA = succinyl-CoA + GDP + phosphate [RHEA:22120]

Pathway: tricarboxylic acid cycle (carbohydrate metabolism) in Pelecanus crispus.
